Organism: Denitromonas halophila. Proteins placed by automatic annotation (unreviewed entries).

Sub-pathway: 7,8-dihydrofolate from 2-amino-4-hydroxy-6-hydroxymethyl-7,8-dihydropteridine diphosphate and 4-aminobenzoate
Step 2 of 2: tetrahydrofolate synthase (EC 6.3.2.17); dihydrofolate synthase (EC 6.3.2.12). Genes: folC (FHP91_06465, A0A557QYQ0)
  (6S)-5,6,7,8-tetrahydrofolyl-(gamma-L-Glu)(n) + L-glutamate + ATP = (6S)-5,6,7,8-tetrahydrofolyl-(gamma-L-Glu)(n+1) + ADP + phosphate + H(+) [RHEA:10580]
  7,8-dihydropteroate + L-glutamate + ATP = 7,8-dihydrofolate + ADP + phosphate + H(+) [RHEA:23584]
  (6R)-5,10-methylenetetrahydrofolyl-(gamma-L-Glu)(n) + L-glutamate + ATP = (6R)-5,10-methylenetetrahydrofolyl-(gamma-L-Glu)(n+1) + ADP + phosphate + H(+) [RHEA:51912]
  10-formyltetrahydrofolyl-(gamma-L-Glu)(n) + L-glutamate + ATP = 10-formyltetrahydrofolyl-(gamma-L-Glu)(n+1) + ADP + phosphate + H(+) [RHEA:51904]

Sub-pathway: 5,6,7,8-tetrahydrofolate from 7,8-dihydrofolate
Step 1 of 1: dihydrofolate reductase (EC 1.5.1.3). Genes: FHP91_18250 (A0A557QG10)
  (6S)-5,6,7,8-tetrahydrofolate + NADP(+) = 7,8-dihydrofolate + NADPH + H(+) [RHEA:15009]

Not placed at a step:
Other members. Genes: folK (FHP91_00490, A0A557R3J6)

Pathway: tetrahydrofolate biosynthesis (cofactor biosynthesis) in Denitromonas halophila.
